Carbapenem biosynthesis - Legionella longbeachae
KEGG pathway llo00332
Organism: Legionella longbeachae (Prokaryotes > Bacteria > other Gammaproteobacteria > Legionella)
Derived from the reference map by orthology, which does not show that the pathway is active here.
Class: Metabolism > Biosynthesis of other secondary metabolites

Reactions
  L-Glutamate => L-Glutamyl 5-phosphate. ATP + L-Glutamate <=> ADP + L-Glutamyl 5-phosphate (R00239, EC 2.7.2.11). Catalysed by glutamate 5-kinase: proB (LLO_3193).
  L-Glutamyl 5-phosphate => L-Glutamate 5-semialdehyde. L-Glutamate 5-semialdehyde + Orthophosphate + NADP+ <=> L-Glutamyl 5-phosphate + NADPH + H+ (R03313, EC 1.2.1.41). Catalysed by glutamate-5-semialdehyde dehydrogenase: proA (LLO_3194).
